A KEGG organism pathway
Organism: Salinicoccus bachuensis (Prokaryotes > Bacteria > Bacilli > Salinicoccus)
Genes are placed on KEGG's reference pathway by orthology. The organism may not use every step.
Only part of this genome's gene assignments is listed here.

Reactions
4-Aminobutanoate <=> Succinate semialdehyde. 4-Aminobutanoate + 2-Oxoglutarate <=> Succinate semialdehyde + L-Glutamate (R01648, EC 2.6.1.19). Catalysed by 4-aminobutyrate aminotransferase / (S)-3-amino-2-methylpropionate transaminase / 5-aminovalerate transaminase: gabT (RQP18_03945).
L-Glutamate <=> Ammonia + 2-Oxoglutarate. L-Glutamate + NADP+ + H2O <=> 2-Oxoglutarate + Ammonia + NADPH + H+ (R00248, EC 1.4.1.13). Catalysed by glutamate synthase (NADPH) large chain: gltB (RQP18_11180).
L-Glutamine + 2-Oxoglutarate => L-Glutamate. 2 L-Glutamate + NADP+ <=> L-Glutamine + 2-Oxoglutarate + NADPH + H+ (R00114, EC 1.4.1.13). Catalysed by glutamate synthase (NADPH) large chain: gltB.
L-Glutamate => L-Glutamine. ATP + L-Glutamate + Ammonia <=> ADP + Orthophosphate + L-Glutamine (R00253, EC 6.3.1.2). Catalysed by glutamine synthetase: glnA (RQP18_00770), glnA (RQP18_11650).
L-Glutamine => Ammonia + L-Glutamate. L-Glutamine + H2O <=> L-Glutamate + Ammonia (R00256, EC 3.5.1.2, 6.3.5.5). Catalysed by carbamoyl-phosphate synthase small subunit: carA (RQP18_04810); phosphoribosylformylglycinamidine synthase subunit PurQ / glutaminase: purQ (RQP18_04350).
L-Glutamine => Carbamoyl phosphate. 2 ATP + L-Glutamine + HCO3- + H2O <=> 2 ADP + Orthophosphate + L-Glutamate + Carbamoyl phosphate (R00575, EC 6.3.5.5). Catalysed by carbamoyl-phosphate synthase small subunit: carA.
L-Glutamine => D-Glucosamine 6-phosphate. L-Glutamine + D-Fructose 6-phosphate <=> L-Glutamate + D-Glucosamine 6-phosphate (R00768, EC 2.6.1.16). Catalysed by glutamine---fructose-6-phosphate transaminase (isomerizing): glmS (RQP18_01495).
L-Glutamine => 5-Phosphoribosylamine. 5-Phosphoribosylamine + Diphosphate + L-Glutamate <=> L-Glutamine + 5-Phospho-alpha-D-ribose 1-diphosphate + H2O (R01072, EC 2.4.2.14). Catalysed by amidophosphoribosyltransferase: purF (RQP18_04360).
(S)-1-Pyrroline-5-carboxylate <=> L-Glutamate. (S)-1-Pyrroline-5-carboxylate + NAD+ + 2 H2O <=> L-Glutamate + NADH + H+ (R00707, EC 1.2.1.88). Catalysed by 1-pyrroline-5-carboxylate dehydrogenase: pruA (RQP18_02670), pruA (RQP18_11895).
(S)-1-Pyrroline-5-carboxylate <=> L-Glutamate. (S)-1-Pyrroline-5-carboxylate + NADP+ + 2 H2O <=> L-Glutamate + NADPH + H+ (R00708, EC 1.2.1.88). Catalysed by 1-pyrroline-5-carboxylate dehydrogenase: pruA.
Pyruvate => L-Alanine. L-Alanine + NAD+ + H2O <=> Pyruvate + Ammonia + NADH + H+ (R00396, EC 1.4.1.1). Catalysed by alanine dehydrogenase: ald (RQP18_07810).
N6-(1,2-Dicarboxyethyl)-AMP => Fumarate. N6-(1,2-Dicarboxyethyl)-AMP <=> Fumarate + AMP (R01083, EC 4.3.2.2). Catalysed by adenylosuccinate lyase: purB (RQP18_09220).
N-(L-Arginino)succinate => Fumarate. N-(L-Arginino)succinate <=> Fumarate + L-Arginine (R01086, EC 4.3.2.1). Catalysed by argininosuccinate lyase: argH (RQP18_06580).

The pathway described above: Alanine, aspartate and glutamate metabolism - Salinicoccus bachuensis
KEGG pathway sbah00250
Class: Metabolism > Amino acid metabolism
